Pathway: Viral life cycle - HIV-1 - Streptomyces fungicidicus
KEGG pathway sfug03250
Organism: Streptomyces fungicidicus (Prokaryotes > Bacteria > Actinomycetota > Streptomyces)
Genes are placed on KEGG's reference pathway by orthology. The organism may not use every step.
Only part of this genome's gene assignments is listed here.
Class: Genetic Information Processing > Information processing in viruses

Genes:
CNQ36_00105: hypothetical protein [K07936]
